Organism: Zostera marina
Source: MapMan bin assignment (PLAZA 5.0)

IMP inner mitochondrial membrane signal peptidase heterodimer (2):
Zosma01g40800, Zosma02g20090

MPP mitochondrial signal peptidase heterodimer (4):
Zosma01g01990, Zosma06g10060, Zosma01g22840, Zosma06g11430

Preprotein processing peptidase (3):
Zosma02g20820, Zosma06g25060, Zosma07g02730

Mitochondrial intermediate peptidase (1):
Zosma04g15870

Preprotein processing peptidase (1):
Zosma05g08240

Peptid degrading peptidase (1):
Zosma03g19830

MapMan bin: Protein modification > targeting peptide maturation > mitochondrion
Identifier: 18.11.2
Parent bin: Protein modification > targeting peptide maturation
Child terms with annotated genes: Protein modification > targeting peptide maturation > mitochondrion > IMP inner mitochondrial membrane signal peptidase heterodimer (2); Protein modification > targeting peptide maturation > mitochondrion > MPP mitochondrial signal peptidase heterodimer (4); Protein modification > targeting peptide maturation > mitochondrion > preprotein processing peptidase (ICP55) (3); Protein modification > targeting peptide maturation > mitochondrion > mitochondrial intermediate peptidase (OCT1/MIP) (1); Protein modification > targeting peptide maturation > mitochondrion > preprotein processing peptidase (ATP23) (1); Protein modification > targeting peptide maturation > mitochondrion > targeting peptid degrading peptidase (PreP) (1)
